676741388 targets
Sisymbrium irio, PlantRegMap

Method: promoter motif matches that lie in conserved elements or pass the FunTFBS conservation filter

Targets with a functional binding site (FunTFBS) (52):
676712790, 676715460, 676717210, 676718078, 676718246, 676719094, 676719660, 676720370, 676723378, 676723686, 676723778, 676725992, 676728286, 676730184, 676733492, 676734334, 676734676, 676737368, 676737696, 676738792, 676741222, 676745970, 676746140, 676746162, 676746998,
676748264, 676750076, 676751826, 676752528, 676755498, 676756542, 676757182, 676757294, 676758112, 676758794, 676759502, 676761438, 676768786, 676769028, 676772492, 676772708, 676774482, 676775906, 676778544, 676778546, 676779506, 676782664, 676787556, 676788254, 676788924,
676792602, 676794170

Targets with a motif in a conserved element (249):
676707812, 676707858, 676707860, 676707932, 676708402, 676708834, 676709606, 676711322, 676712502, 676712556, 676713046, 676713566, 676713702, 676713724, 676713732, 676714216, 676714590, 676714648, 676715012, 676715222, 676715240, 676715338, 676715900, 676716014, 676716706,
676716708, 676717748, 676717910, 676717994, 676718178, 676718272, 676719362, 676719368, 676719918, 676720408, 676720626, 676720670, 676721218, 676721232, 676721248, 676721262, 676721356, 676721534, 676721664, 676722224, 676722392, 676722454, 676723710, 676724662, 676725238,
676725402, 676725950, 676726700, 676726788, 676726814, 676726816, 676726914, 676726916, 676727386, 676727402, 676728018, 676728110, 676728260, 676728282, 676728376, 676729120, 676729208, 676729526, 676730182, 676730194, 676730340, 676730354, 676730692, 676731172, 676731174,
676731236, 676731382, 676732604, 676733346, 676733510, 676733576, 676733890, 676734742, 676735576, 676735886, 676737056, 676737362, 676737446, 676737644, 676737646, 676738164, 676738434, 676739282, 676739544, 676739652, 676740438, 676741396, 676741420, 676741608, 676742216,
676743466, 676743672, 676743674, 676743814, 676743872, 676744186, 676744202, 676744206, 676744230, 676744836, 676745202, 676745208, 676745212, 676745214, 676745298, 676745368, 676745934, 676746122, 676746632, 676746772, 676747024, 676747552, 676748160, 676748246, 676748580,
676748842, 676749320, 676749818, 676749868, 676749920, 676749922, 676750274, 676750292, 676750324, 676750620, 676751162, 676751248, 676751404, 676751758, 676751820, 676752692, 676752772, 676752892, 676753094, 676753142, 676754254, 676754402, 676754474, 676754684, 676754720,
676754796, 676754802, 676754834, 676754912, 676755174, 676755278, 676755496, 676756230, 676756518, 676756752, 676756756, 676757420, 676758540, 676758682, 676758744, 676758886, 676758888, 676759096, 676759496, 676759498, 676759966, 676760586, 676760636, 676760922, 676761430,
676762098, 676762880, 676762956, 676763476, 676764034, 676764264, 676764286, 676764542, 676765048, 676765402, 676765452, 676765700, 676765758, 676766276, 676766892, 676767194, 676767568, 676768802, 676768946, 676769098, 676771500, 676771564, 676772238, 676773526, 676774168,
676774294, 676774526, 676774534, 676774660, 676774774, 676774946, 676775710, 676776732, 676777148, 676777924, 676778134, 676779360, 676779412, 676779542, 676780362, 676782020, 676782674, 676783630, 676784372, 676784472, 676785180, 676785316, 676785320, 676785954, 676785958,
676786132, 676786356, 676788008, 676788146, 676788558, 676789050, 676789254, 676789384, 676789454, 676789480, 676789596, 676789708, 676789946, 676789996, 676790068, 676791020, 676791226, 676791678, 676792506, 676792574, 676792716, 676793064, 676794474, 676794568
